Methyloceanibacter caenitepidi Gela4
====================================

Carbohydrate-active enzymes of this genome, by CAZy family (locus or protein name [GenBank protein]).
Taxonomy ID: 1384459
Lineage: cellular organisms; Bacteria; Pseudomonadati; Pseudomonadota; Alphaproteobacteria; Hyphomicrobiales; Hyphomicrobiaceae; Methyloceanibacter
Glycoside Hydrolases (GH) in 28 proteins; GlycosylTransferases (GT) in 36 proteins; Carbohydrate Esterases (CE) in 1 proteins; Carbohydrate-Binding Modules (CBM) in 7 proteins

GH3 (2): GL4_0040 [BAQ15511.1]; GL4_1822 [BAQ17274.1]
GH5 (1): GL4_0204 [BAQ15674.1]
GH13 (4): GL4_0140 [BAQ15610.1]; GL4_0143 [BAQ15613.1]; GL4_0144 [BAQ15614.1]; GL4_2750 [BAQ18184.1]
GH15 (2): GL4_3182 [BAQ18613.1]; GL4_3188 [BAQ18619.1]
GH19 (1): GL4_1541 [BAQ16996.1]
GH23 (2): GL4_1939 [BAQ17389.1]; GL4_2942 [BAQ18374.1]
GH24 (2): GL4_0647 [BAQ16110.1]; GL4_2854 [BAQ18287.1]
GH25 (1): GL4_1552 [BAQ17007.1]
GH77 (1): GL4_2753 [BAQ18187.1]
GH102 (1): GL4_0314 [BAQ15784.1]
GH103 (4): GL4_2612 [BAQ18046.1]; GL4_2634 [BAQ18068.1]; GL4_3125 [BAQ18556.1]; GL4_3127 [BAQ18558.1]
GH171 (1): GL4_2776 [BAQ18210.1]
GH186 (1): GL4_0192 [BAQ15662.1]
GT2 (12): GL4_0191 [BAQ15661.1]; GL4_0207 [BAQ15677.1]; GL4_0246 [BAQ15716.1]; GL4_0856 [BAQ16317.1]; GL4_1025 [BAQ16485.1]; GL4_3237 [BAQ18668.1]; GL4_3252 [BAQ18682.1]; GL4_0253 [BAQ15723.1]; GL4_0261 [BAQ15731.1]; GL4_0262 [BAQ15732.1]; GL4_2807 [BAQ18241.1]; GL4_3011 [BAQ18443.1]
GT2+GT2 (1): GL4_2809 [BAQ18243.1]
GT4 (8): GL4_0255 [BAQ15725.1]; GL4_0524 [BAQ15990.1]; GL4_0932 [BAQ16392.1]; GL4_1657 [BAQ17111.1]; GL4_0201 [BAQ15671.1]; GL4_0205 [BAQ15675.1]; GL4_1007 [BAQ16467.1]; GL4_1996 [BAQ17445.1]
GT19 (1): GL4_2773 [BAQ18207.1]
GT20 (1): GL4_2749 [BAQ18183.1]
GT26 (1): GL4_0200 [BAQ15670.1]
GT28 (1): GL4_1577 [BAQ17032.1]
GT30 (1): GL4_0971 [BAQ16431.1]
GT51 (5): GL4_0718 [BAQ16181.1]; GL4_1744 [BAQ17198.1]; GL4_2581 [BAQ18015.1]; GL4_0025 [BAQ15496.1]; GL4_0676 [BAQ16139.1]
GT77 (2): GL4_0234 [BAQ15704.1]; GL4_1628 [BAQ17082.1]
GT83 (1): GL4_2203 [BAQ17645.1]
GT119 (2): GL4_1624 [BAQ17079.1]; GL4_1576 [BAQ17031.1]
CE11 (1): GL4_1584 [BAQ17039.1]
CBM48+GH13 (5): GL4_0141 [BAQ15611.1]; GL4_2751 [BAQ18185.1]; GL4_2752 [BAQ18186.1]; GL4_0142 [BAQ15612.1]; GL4_1329 [BAQ16787.1]
CBM50 (2): GL4_3370 [BAQ18793.1]; GL4_1832 [BAQ17284.1]